# Riboflavin metabolism - Bacteroidetes bacterium
KEGG pathway bbau00740
Organism: Bacteroidetes bacterium (Prokaryotes > Bacteria > Bacteroidota > unclassified Bacteroidetes)
Projected from a reference pathway through KEGG orthologs, so not all of it need apply to this organism.
Class: Metabolism > Metabolism of cofactors and vitamins

## Riboflavin biosynthesis, plants and bacteria, GTP => riboflavin/FMN/FAD (module M00125, partly present)
1) GTP => 2,5-Diamino-6-(5-phospho-D-ribosylamino)pyrimidin-4(3H)-one. GTP + 4 H2O <=> Formate + 2,5-Diamino-6-(5-phospho-D-ribosylamino)pyrimidin-4(3H)-one + 2 Orthophosphate (R00425, EC 3.5.4.25). Catalysed by 3,4-dihydroxy 2-butanone 4-phosphate synthase / GTP cyclohydrolase II: AEM51_07870.
2) 2,5-Diamino-6-(5-phospho-D-ribosylamino)pyrimidin-4(3H)-one => 5-Amino-6-(5'-phosphoribosylamino)uracil. 2,5-Diamino-6-(5-phospho-D-ribosylamino)pyrimidin-4(3H)-one + H2O <=> 5-Amino-6-(5'-phosphoribosylamino)uracil + Ammonia (R03459, EC 3.5.4.26). Catalysed by diaminohydroxyphosphoribosylaminopyrimidine deaminase / 5-amino-6-(5-phosphoribosylamino)uracil reductase: AEM51_07205.
3) 5-Amino-6-(5'-phosphoribosylamino)uracil => 5-Amino-6-(5'-phospho-D-ribitylamino)uracil. 5-Amino-6-(5'-phospho-D-ribitylamino)uracil + NADP+ <=> 5-Amino-6-(5'-phosphoribosylamino)uracil + NADPH + H+ (R03458, EC 1.1.1.193). Catalysed by diaminohydroxyphosphoribosylaminopyrimidine deaminase / 5-amino-6-(5-phosphoribosylamino)uracil reductase: AEM51_07205.
4) 5-Amino-6-(5'-phospho-D-ribitylamino)uracil => 5-Amino-6-(1-D-ribitylamino)uracil. Reaction R07280. No gene is listed for this step.
5) New starting compound: D-Ribulose 5-phosphate => L-3,4-Dihydroxybutan-2-one 4-phosphate. D-Ribulose 5-phosphate <=> L-3,4-Dihydroxybutan-2-one 4-phosphate + Formate (R07281, EC 4.1.99.12). Catalysed by 3,4-dihydroxy 2-butanone 4-phosphate synthase / GTP cyclohydrolase II: AEM51_07870.
6) 5-Amino-6-(1-D-ribitylamino)uracil + L-3,4-Dihydroxybutan-2-one 4-phosphate => 6,7-Dimethyl-8-(D-ribityl)lumazine. 5-Amino-6-(1-D-ribitylamino)uracil + L-3,4-Dihydroxybutan-2-one 4-phosphate <=> 6,7-Dimethyl-8-(D-ribityl)lumazine + 2 H2O + Orthophosphate (R04457, EC 2.5.1.78). Catalysed by 6,7-dimethyl-8-ribityllumazine synthase: AEM51_13815.
7) 6,7-Dimethyl-8-(D-ribityl)lumazine => Riboflavin. 2 6,7-Dimethyl-8-(D-ribityl)lumazine <=> Riboflavin + 5-Amino-6-(1-D-ribitylamino)uracil (R00066, EC 2.5.1.9). Catalysed by riboflavin synthase: AEM51_06065.
8) Riboflavin => FMN. ATP + Riboflavin <=> ADP + FMN (R00549, EC 2.7.1.26). Catalysed by riboflavin kinase / FMN adenylyltransferase: AEM51_07585.
9) FMN => FAD. ATP + FMN <=> Diphosphate + FAD (R00161, EC 2.7.7.2). Catalysed by riboflavin kinase / FMN adenylyltransferase: AEM51_07585.

## Further reactions
- Dimethylallyl diphosphate => Dimethylallyl phosphate. Dimethylallyl diphosphate + H2O <=> Dimethylallyl phosphate + Orthophosphate (R12896, EC 3.6.1.-). Catalysed by ADP-ribose diphosphatase: AEM51_12750.
